Organism: Raphanus raphanistrum
Source: PlantRegMap (part 4 of 5)
Method: promoter scan with the factor's binding motif, no further support

Genes with the motif in their promoter, continued:
RrC3886_p3, RrC3889_p1, RrC3889_p2, RrC388_p3, RrC388_p4, RrC388_p8, RrC388_p9, RrC3890_p2, RrC3891_p1, RrC38934_p1, RrC3893_p2, RrC3894_p1, RrC3895_p1, RrC38964_p1, RrC3896_p2, RrC3897_p1, RrC3897_p2, RrC389_p2, RrC38_p1, RrC38_p10, RrC38_p11, RrC38_p13, RrC38_p3, RrC38_p5, RrC38_p6,
RrC3901_p1, RrC3902_p3, RrC3903_p1, RrC3905_p1, RrC3905_p3, RrC39065_p1, RrC3906_p1, RrC3906_p3, RrC39070_p1, RrC3907_p2, RrC3908_p1, RrC3908_p2, RrC390_p2, RrC390_p5, RrC390_p6, RrC390_p8, RrC3910_p1, RrC3911_p2, RrC3912_p2, RrC3913_p3, RrC3916_p2, RrC3916_p3, RrC3918_p1, RrC3919_p3, RrC391_p2,
RrC3920_p2, RrC3920_p5, RrC3922_p1, RrC3923_p2, RrC39240_p1, RrC39259_p1, RrC3926_p1, RrC3926_p2, RrC3926_p3, RrC3928_p1, RrC392_p3, RrC392_p7, RrC3930_p1, RrC3931_p2, RrC3931_p3, RrC3933_p2, RrC3933_p3, RrC3933_p4, RrC3933_p5, RrC3934_p1, RrC3936_p3, RrC39386_p1, RrC3940_p2, RrC3940_p3, RrC3942_p1,
RrC3942_p2, RrC3948_p1, RrC3949_p4, RrC394_p1, RrC394_p11, RrC394_p8, RrC394_p9, RrC3952_p2, RrC3953_p1, RrC3953_p2, RrC3955_p2, RrC3955_p4, RrC3957_p2, RrC3959_p1, RrC3959_p2, RrC3959_p3, RrC395_p4, RrC395_p5, RrC3960_p1, RrC39623_p1, RrC39625_p1, RrC3962_p3, RrC39647_p1, RrC3964_p1, RrC3965_p1,
RrC3967_p2, RrC3968_p1, RrC396_p11, RrC396_p13, RrC396_p3, RrC39720_p1, RrC3975_p2, RrC39778_p1, RrC397_p1, RrC397_p10, RrC397_p4, RrC397_p5, RrC39803_p1, RrC3981_p1, RrC3982_p2, RrC3982_p4, RrC3983_p2, RrC3985_p2, RrC3985_p3, RrC39887_p1, RrC3989_p1, RrC398_p2, RrC398_p5, RrC3991_p4, RrC3991_p5,
RrC3992_p2, RrC39939_p1, RrC3993_p1, RrC3994_p3, RrC3997_p3, RrC3998_p4, RrC39990_p1, RrC3999_p1, RrC399_p1, RrC39_p10, RrC39_p2, RrC39_p6, RrC3_p1, RrC3_p3, RrC3_p8, RrC3_p9, RrC4000_p4, RrC4000_p5, RrC4001_p1, RrC4001_p2, RrC4001_p4, RrC4002_p1, RrC4003_p1, RrC4004_p1, RrC4004_p2,
RrC4005_p3, RrC4007_p2, RrC4008_p1, RrC400_p2, RrC400_p3, RrC40124_p1, RrC4016_p2, RrC40174_p1, RrC4017_p1, RrC4017_p3, RrC401_p4, RrC4020_p2, RrC4021_p1, RrC4021_p2, RrC4022_p4, RrC4023_p3, RrC4024_p2, RrC4025_p1, RrC4025_p3, RrC40286_p1, RrC402_p1, RrC402_p3, RrC4030_p4, RrC4034_p2, RrC40357_p1,
RrC4037_p2, RrC4039_p2, RrC403_p1, RrC403_p4, RrC403_p5, RrC403_p8, RrC4042_p2, RrC4043_p1, RrC4044_p2, RrC4044_p3, RrC4046_p1, RrC4047_p3, RrC404_p3, RrC40525_p1, RrC4052_p1, RrC4054_p2, RrC4058_p5, RrC4059_p3, RrC405_p2, RrC4060_p2, RrC4061_p2, RrC4062_p1, RrC4065_p1, RrC4068_p1, RrC4068_p2,
RrC406_p3, RrC4070_p2, RrC4072_p2, RrC4072_p3, RrC4074_p1, RrC4079_p2, RrC407_p10, RrC407_p3, RrC407_p5, RrC407_p6, RrC4081_p1, RrC4083_p3, RrC4083_p4, RrC4084_p2, RrC4087_p1, RrC4088_p1, RrC408_p1, RrC408_p3, RrC4091_p1, RrC4091_p3, RrC4092_p2, RrC4092_p3, RrC4093_p1, RrC4093_p2, RrC4094_p1,
RrC40959_p1, RrC4096_p3, RrC4097_p1, RrC409_p1, RrC409_p5, RrC40_p11, RrC40_p2, RrC40_p4, RrC40_p5, RrC40_p7, RrC40_p9, RrC4101_p1, RrC4102_p3, RrC41031_p1, RrC4103_p1, RrC4105_p2, RrC4106_p1, RrC4106_p3, RrC4109_p2, RrC41135_p1, RrC4118_p3, RrC411_p4, RrC411_p5, RrC411_p7, RrC4120_p2,
RrC4120_p3, RrC4121_p2, RrC4123_p1, RrC4128_p3, RrC412_p7, RrC412_p8, RrC4130_p1, RrC4132_p1, RrC4133_p1, RrC4138_p2, RrC4138_p3, RrC4139_p1, RrC413_p1, RrC413_p2, RrC413_p6, RrC413_p7, RrC413_p8, RrC41405_p1, RrC4140_p1, RrC4141_p1, RrC4145_p2, RrC4145_p3, RrC4146_p1, RrC4148_p1, RrC4148_p2,
RrC4149_p1, RrC414_p5, RrC414_p6, RrC4153_p2, RrC4155_p1, RrC4155_p4, RrC4156_p1, RrC4157_p1, RrC4161_p1, RrC4162_p1, RrC4164_p3, RrC4164_p4, RrC4165_p1, RrC4165_p2, RrC41666_p1, RrC4166_p2, RrC416_p1, RrC416_p2, RrC416_p6, RrC4171_p1, RrC4174_p1, RrC4175_p2, RrC41767_p1, RrC4176_p2, RrC4178_p1,
RrC4178_p2, RrC4178_p3, RrC4179_p1, RrC417_p1, RrC417_p10, RrC417_p2, RrC417_p5, RrC417_p6, RrC417_p7, RrC4180_p1, RrC4183_p2, RrC4184_p1, RrC41853_p1, RrC4186_p2, RrC4188_p3, RrC418_p1, RrC418_p11, RrC418_p2, RrC418_p3, RrC4190_p1, RrC4193_p1, RrC4193_p3, RrC4195_p1, RrC4196_p1, RrC4197_p1,
RrC4198_p1, RrC4199_p2, RrC4199_p3, RrC419_p4, RrC419_p5, RrC419_p6, RrC41_p11, RrC41_p2, RrC41_p3, RrC41_p7, RrC41_p8, RrC41_p9, RrC4202_p1, RrC420_p2, RrC420_p7, RrC4210_p2, RrC4211_p1, RrC4212_p1, RrC4213_p2, RrC4216_p1, RrC4216_p2, RrC4217_p4, RrC4218_p1, RrC4218_p2, RrC4218_p3,
RrC4218_p4, RrC4219_p1, RrC421_p11, RrC421_p6, RrC4220_p1, RrC4222_p3, RrC4223_p2, RrC4225_p1, RrC4228_p1, RrC4228_p2, RrC4229_p3, RrC422_p2, RrC422_p5, RrC4230_p1, RrC4232_p2, RrC4233_p4, RrC42360_p1, RrC4236_p2, RrC42377_p1, RrC4237_p1, RrC4238_p2, RrC4240_p1, RrC4240_p3, RrC4242_p2, RrC4244_p1,
RrC4244_p2, RrC4247_p1, RrC4247_p2, RrC4247_p4, RrC42488_p1, RrC4249_p1, RrC424_p1, RrC424_p3, RrC424_p7, RrC4250_p1, RrC4250_p2, RrC4252_p3, RrC4253_p1, RrC4256_p1, RrC425_p4, RrC425_p5, RrC425_p8, RrC425_p9, RrC4261_p2, RrC42628_p1, RrC4264_p4, RrC42665_p1, RrC4267_p1, RrC4269_p2, RrC426_p4,
RrC426_p5, RrC426_p6, RrC42712_p1, RrC42719_p1, RrC4271_p1, RrC4271_p2, RrC4274_p3, RrC4275_p1, RrC4275_p3, RrC4279_p3, RrC427_p2, RrC427_p3, RrC427_p6, RrC4282_p1, RrC4283_p2, RrC4283_p3, RrC42875_p1, RrC4287_p2, RrC4288_p1, RrC4289_p2, RrC4289_p3, RrC4289_p4, RrC428_p1, RrC428_p2, RrC428_p7,
RrC4292_p1, RrC4292_p2, RrC4293_p1, RrC4293_p2, RrC4294_p1, RrC4295_p3, RrC4296_p1, RrC4296_p2, RrC4297_p2, RrC4299_p3, RrC429_p3, RrC429_p8, RrC42_p1, RrC42_p4, RrC42_p6, RrC42_p7, RrC42_p8, RrC4300_p1, RrC4300_p2, RrC4301_p2, RrC4301_p3, RrC4302_p2, RrC4304_p2, RrC4306_p1, RrC43073_p1,
RrC43086_p1, RrC4308_p1, RrC4309_p2, RrC4309_p3, RrC430_p10, RrC430_p11, RrC430_p5, RrC4313_p3, RrC4313_p5, RrC4314_p2, RrC4314_p3, RrC4315_p1, RrC43172_p1, RrC4317_p2, RrC4318_p1, RrC4318_p3, RrC4319_p3, RrC431_p2, RrC431_p4, RrC431_p5, RrC4320_p2, RrC4322_p2, RrC4323_p2, RrC4325_p1, RrC4325_p2,
RrC4328_p1, RrC432_p3, RrC432_p4, RrC432_p5, RrC432_p7, RrC4330_p1, RrC4330_p2, RrC4331_p3, RrC4333_p3, RrC4334_p1, RrC4335_p1, RrC4336_p1, RrC4336_p3, RrC4339_p1, RrC4339_p3, RrC433_p1, RrC433_p4, RrC4340_p2, RrC4341_p1, RrC4341_p2, RrC4344_p2, RrC4344_p3, RrC4345_p1, RrC4348_p1, RrC4348_p2,
RrC434_p1, RrC434_p2, RrC434_p4, RrC434_p7, RrC4350_p1, RrC4350_p2, RrC4353_p1, RrC4354_p1, RrC4357_p1, RrC4357_p3, RrC435_p1, RrC435_p10, RrC435_p5, RrC435_p9, RrC4360_p4, RrC4363_p1, RrC4364_p1, RrC4365_p1, RrC4365_p3, RrC4366_p1, RrC4367_p2, RrC436_p5, RrC436_p8, RrC4370_p1, RrC4370_p3,
RrC43718_p1, RrC4371_p1, RrC4372_p2, RrC43745_p1, RrC43753_p1, RrC4378_p3, RrC4378_p4, RrC4380_p1, RrC4380_p2, RrC4380_p3, RrC43812_p1, RrC4382_p2, RrC4383_p2, RrC438_p4, RrC4392_p2, RrC4393_p1, RrC43951_p1, RrC4395_p2, RrC4396_p2, RrC4396_p3, RrC439_p2, RrC439_p5, RrC439_p6, RrC43_p13, RrC43_p14,
RrC43_p15, RrC43_p3, RrC43_p4, RrC43_p5, RrC43_p7, RrC4402_p1, RrC44030_p1, RrC4407_p1, RrC4407_p2, RrC4408_p1, RrC4408_p2, RrC4409_p2, RrC440_p1, RrC440_p4, RrC440_p5, RrC4411_p1, RrC4413_p1, RrC4414_p1, RrC4417_p1, RrC441_p5, RrC441_p9, RrC4421_p4, RrC4423_p1, RrC44292_p1, RrC442_p1,
RrC4430_p3, RrC4430_p4, RrC4431_p3, RrC4431_p4, RrC4433_p1, RrC4433_p4, RrC4439_p2, RrC443_p1, RrC44414_p1, RrC4441_p2, RrC4443_p2, RrC4447_p6, RrC4449_p2, RrC444_p3, RrC444_p4, RrC44520_p1, RrC4452_p2, RrC4452_p3, RrC4454_p2, RrC4457_p4, RrC4459_p2, RrC445_p3, RrC445_p4, RrC4461_p1, RrC4463_p3,
RrC4464_p1, RrC4464_p2, RrC4465_p3, RrC4466_p1, RrC4467_p2, RrC4467_p4, RrC446_p3, RrC4470_p2, RrC4471_p1, RrC4471_p2, RrC4474_p1, RrC4474_p2, RrC4474_p3, RrC4476_p1, RrC4476_p3, RrC4478_p2, RrC4479_p5, RrC447_p1, RrC447_p2, RrC447_p3, RrC447_p5, RrC4482_p1, RrC4483_p2, RrC4486_p1, RrC44892_p1,
RrC448_p10, RrC448_p5, RrC4491_p1, RrC4491_p3, RrC4495_p3, RrC4499_p2, RrC4499_p3, RrC449_p2, RrC449_p3, RrC449_p4, RrC44_p1, RrC44_p2, RrC44_p4, RrC44_p6, RrC44_p9, RrC4500_p1, RrC45014_p1, RrC4502_p1, RrC4503_p2, RrC4503_p3, RrC4504_p1, RrC4505_p3, RrC45076_p1, RrC4507_p2, RrC450_p2,
RrC450_p3, RrC450_p5, RrC4510_p3, RrC4511_p1, RrC4511_p4, RrC4511_p5, RrC4513_p2, RrC4517_p1, RrC4518_p3, RrC451_p1, RrC451_p10, RrC451_p2, RrC451_p6, RrC451_p8, RrC45208_p1, RrC4524_p2, RrC45251_p1, RrC45255_p1, RrC4525_p1, RrC4526_p2, RrC4526_p3, RrC4527_p2, RrC4528_p1, RrC4529_p3, RrC4529_p4,
RrC4529_p5, RrC452_p1, RrC4533_p2, RrC4534_p1, RrC4534_p3, RrC4538_p1, RrC4539_p3, RrC453_p1, RrC453_p4, RrC453_p6, RrC453_p7, RrC4541_p1, RrC4541_p2, RrC4542_p1, RrC4543_p2, RrC4543_p4, RrC4544_p1, RrC4545_p1, RrC4545_p2, RrC4547_p1, RrC4548_p3, RrC454_p1, RrC454_p4, RrC454_p6, RrC4550_p2,
RrC4550_p3, RrC4551_p1, RrC4552_p1, RrC4553_p2, RrC45542_p1, RrC4555_p1, RrC4555_p3, RrC4555_p4, RrC4558_p2, RrC4558_p3, RrC455_p1, RrC455_p2, RrC455_p3, RrC455_p4, RrC455_p6, RrC455_p9, RrC4561_p3, RrC4562_p1, RrC4562_p2, RrC4563_p1, RrC4563_p2, RrC4563_p3, RrC4563_p4, RrC4564_p2, RrC4565_p1,
RrC4565_p2, RrC4567_p1, RrC456_p2, RrC456_p4, RrC456_p7, RrC456_p8, RrC4570_p2, RrC4572_p2, RrC4573_p1, RrC4573_p2, RrC4574_p4, RrC4574_p5, RrC4577_p3, RrC457_p1, RrC457_p10, RrC457_p11, RrC457_p8, RrC4580_p1, RrC4580_p2, RrC4584_p1, RrC4585_p2, RrC4585_p4, RrC4586_p1, RrC4586_p2, RrC4586_p4,
RrC4587_p1, RrC4587_p3, RrC458_p6, RrC4591_p2, RrC4591_p4, RrC4592_p2, RrC4594_p5, RrC4594_p6, RrC4599_p1, RrC4599_p2, RrC45_p1, RrC45_p11, RrC45_p8, RrC46008_p1, RrC4600_p2, RrC4601_p1, RrC46022_p1, RrC46028_p1, RrC4606_p2, RrC4606_p4, RrC4607_p1, RrC460_p2, RrC460_p3, RrC460_p4, RrC460_p5,
RrC4612_p2, RrC46138_p1, RrC4613_p2, RrC4613_p3, RrC4614_p1, RrC4616_p1, RrC4617_p2, RrC4617_p3, RrC46182_p1, RrC4618_p1, RrC4620_p2, RrC4623_p2, RrC4625_p2, RrC4631_p1, RrC4633_p1, RrC4637_p1, RrC46389_p1, RrC463_p10, RrC463_p2, RrC463_p7, RrC463_p9, RrC4640_p1, RrC4641_p1, RrC46428_p1, RrC4643_p2,
RrC4646_p2, RrC4647_p1, RrC4648_p1, RrC4649_p3, RrC4649_p4, RrC464_p2, RrC464_p3, RrC4650_p2, RrC4651_p1, RrC4651_p2, RrC4651_p3, RrC4653_p2, RrC4654_p2, RrC4656_p1, RrC4659_p1, RrC465_p2, RrC465_p9, RrC4660_p1, RrC4663_p1, RrC4663_p4, RrC46642_p1, RrC4664_p2, RrC4665_p1, RrC4665_p2, RrC4667_p4,
RrC4668_p1, RrC4669_p1, RrC466_p2, RrC466_p5, RrC466_p6, RrC4670_p1, RrC4671_p1, RrC46746_p1, RrC4674_p1, RrC4675_p2, RrC4675_p3, RrC4676_p3, RrC4676_p4, RrC4678_p2, RrC4678_p3, RrC467_p4, RrC467_p5, RrC4684_p1, RrC4685_p1, RrC4688_p2, RrC468_p4, RrC468_p6, RrC468_p7, RrC468_p9, RrC4692_p1,
RrC4693_p4, RrC4695_p1, RrC46997_p1, RrC469_p4, RrC469_p5, RrC46_p1, RrC46_p11, RrC46_p13, RrC46_p4, RrC46_p6, RrC46_p7, RrC46_p8, RrC46_p9, RrC4700_p1, RrC4702_p1, RrC4702_p3, RrC4706_p1, RrC4706_p5, RrC4708_p1, RrC470_p3, RrC470_p5, RrC4712_p2, RrC4713_p2, RrC4714_p1, RrC4714_p2,
RrC4715_p1, RrC4716_p1, RrC4716_p2, RrC471_p1, RrC471_p6, RrC471_p7, RrC47251_p1, RrC4727_p2, RrC4727_p3, RrC4728_p1, RrC4729_p1, RrC4729_p3, RrC472_p2, RrC472_p5, RrC4734_p1, RrC4736_p2, RrC4739_p1, RrC473_p1, RrC4740_p1, RrC4740_p4, RrC4740_p5, RrC4741_p1, RrC47423_p1, RrC4742_p3, RrC4742_p4,
RrC4743_p3, RrC4744_p1, RrC4746_p1, RrC4746_p2, RrC4747_p2, RrC474_p2, RrC474_p3, RrC474_p5, RrC4750_p1, RrC4750_p2, RrC4752_p1, RrC4755_p1, RrC4756_p1, RrC4757_p3, RrC4758_p2, RrC4758_p3, RrC475_p1, RrC475_p2, RrC475_p5, RrC4760_p4, RrC4762_p1, RrC4762_p2, RrC4763_p2, RrC4763_p3, RrC4764_p1,
RrC4764_p2, RrC4765_p2, RrC4766_p1, RrC4766_p3, RrC4766_p4, RrC4768_p4, RrC476_p4, RrC4771_p1, RrC4772_p2, RrC4773_p1, RrC4774_p2, RrC4775_p1, RrC477_p2, RrC4780_p2, RrC4784_p1, RrC47865_p1, RrC4787_p3, RrC4789_p1, RrC4789_p2, RrC478_p4, RrC478_p7, RrC478_p8, RrC4790_p1, RrC4790_p3, RrC4790_p4,
RrC4793_p1, RrC4793_p2, RrC4796_p1, RrC4796_p2, RrC4797_p1, RrC4799_p3, RrC47_p5, RrC47_p8, RrC47_p9, RrC4805_p2, RrC480_p2, RrC4811_p2, RrC4812_p1, RrC4812_p3, RrC4813_p1, RrC4817_p1, RrC4817_p2, RrC4817_p3, RrC4818_p1, RrC4818_p3, RrC481_p3, RrC4820_p2, RrC4823_p1, RrC4825_p1, RrC4827_p1,
RrC4827_p2, RrC4828_p2, RrC4828_p4, RrC4829_p2, RrC4833_p2, RrC4834_p2, RrC4834_p4, RrC4835_p2, RrC4835_p3, RrC48365_p1, RrC4837_p1, RrC4838_p3, RrC483_p2, RrC483_p6, RrC483_p7, RrC4840_p1, RrC4840_p2, RrC4845_p1, RrC4846_p2, RrC4846_p3, RrC4846_p4, RrC4847_p1, RrC4847_p2, RrC4847_p3, RrC4849_p1,
RrC484_p3, RrC484_p4, RrC484_p6, RrC484_p9, RrC4850_p4, RrC4852_p1, RrC4853_p3, RrC48541_p1, RrC4855_p1, RrC4855_p2, RrC4856_p1, RrC4856_p2, RrC4856_p3, RrC4861_p2, RrC4861_p4, RrC4862_p2, RrC4863_p3, RrC4867_p2, RrC486_p4, RrC4872_p1, RrC4874_p1, RrC4874_p2, RrC4875_p2, RrC4876_p1, RrC4879_p1,
RrC4879_p3, RrC487_p2, RrC487_p3, RrC4886_p2, RrC4887_p1, RrC4888_p2, RrC4899_p1, RrC4899_p2, RrC489_p3, RrC489_p4, RrC489_p5, RrC48_p1, RrC48_p11, RrC48_p16, RrC48_p17, RrC48_p3, RrC48_p6, RrC48_p7, RrC48_p8, RrC4903_p1, RrC4903_p3, RrC4904_p2, RrC4904_p3, RrC4904_p4, RrC4905_p1,
RrC4905_p2, RrC4905_p4, RrC4907_p1, RrC49085_p1, RrC4908_p1, RrC490_p2, RrC490_p3, RrC490_p5, RrC490_p6, RrC490_p7, RrC4911_p3, RrC4914_p1, RrC4917_p1, RrC4917_p2, RrC4917_p3, RrC4918_p1, RrC4918_p3, RrC491_p2, RrC491_p3, RrC4923_p1, RrC4924_p5, RrC4925_p3, RrC4928_p1, RrC4929_p1, RrC4930_p2,
RrC4931_p3, RrC4933_p2, RrC4933_p3, RrC4934_p2, RrC4935_p2, RrC4936_p2, RrC4936_p3, RrC4937_p1, RrC4938_p1, RrC4939_p3, RrC493_p1, RrC493_p4, RrC4940_p1, RrC4942_p1, RrC4943_p2, RrC4946_p1, RrC4946_p2, RrC4949_p3, RrC4953_p1, RrC4953_p3, RrC4955_p1, RrC4955_p3, RrC49565_p1, RrC4956_p1, RrC4958_p5,
RrC4959_p2, RrC4960_p1, RrC4961_p2, RrC4961_p4, RrC4964_p1, RrC4964_p2, RrC4965_p1, RrC4968_p1, RrC4968_p2, RrC4969_p3, RrC496_p5, RrC4973_p2, RrC4975_p1, RrC4979_p2, RrC497_p10, RrC497_p3, RrC497_p4, RrC4981_p4, RrC4986_p1, RrC4988_p1, RrC4989_p2, RrC4990_p1, RrC4991_p1, RrC4994_p2, RrC4995_p1,
RrC4999_p2, RrC4999_p3, RrC499_p2, RrC499_p3, RrC499_p5, RrC499_p6, RrC49_p2, RrC49_p4, RrC49_p5, RrC49_p6, RrC49_p8, RrC4_p14, RrC4_p16, RrC4_p20, RrC4_p23, RrC4_p24, RrC4_p6, RrC4_p8, RrC5001_p4, RrC5007_p1, RrC5009_p1, RrC5009_p2, RrC5009_p3, RrC500_p3, RrC500_p5,
RrC500_p7, RrC5011_p1, RrC5014_p1, RrC5015_p1, RrC5016_p1, RrC5017_p2, RrC5018_p1, RrC5018_p3, RrC5019_p1, RrC501_p3, RrC501_p4, RrC501_p5, RrC5021_p1, RrC5022_p2, RrC5023_p2, RrC5024_p1, RrC5026_p1, RrC502_p4, RrC502_p5, RrC502_p6, RrC5034_p1, RrC5034_p3, RrC5036_p1, RrC503_p3, RrC503_p4,
RrC5040_p1, RrC5042_p3, RrC5045_p1, RrC5045_p3, RrC5046_p2, RrC504_p2, RrC504_p3, RrC5050_p1, RrC5051_p2, RrC5054_p2, RrC5057_p1, RrC5060_p3, RrC5061_p2, RrC5062_p1, RrC5062_p2, RrC5068_p1, RrC506_p7, RrC5073_p1, RrC5077_p1, RrC5077_p2, RrC5079_p2, RrC507_p1, RrC507_p2, RrC507_p3, RrC507_p4,
RrC5080_p1, RrC5081_p1, RrC5082_p2, RrC5082_p3, RrC5085_p2, RrC5086_p2, RrC5086_p3, RrC5086_p4, RrC5088_p1, RrC508_p3, RrC508_p5, RrC508_p6, RrC5090_p1, RrC5090_p3, RrC5091_p3, RrC5092_p1, RrC5094_p1, RrC5095_p3, RrC50978_p1, RrC5097_p1, RrC5097_p2, RrC5098_p1, RrC5098_p2, RrC5099_p1, RrC509_p1,
RrC509_p3, RrC509_p4, RrC509_p6, RrC50_p2, RrC50_p9, RrC5100_p1, RrC5103_p2, RrC5104_p1, RrC5107_p3, RrC5109_p1, RrC51107_p1, RrC5110_p2, RrC5117_p1, RrC5117_p2, RrC5118_p1, RrC5119_p2, RrC511_p5, RrC511_p7, RrC511_p8, RrC5120_p2, RrC5124_p1, RrC5124_p2, RrC5125_p3, RrC5127_p1, RrC5127_p2,
RrC5127_p4, RrC512_p2, RrC512_p4, RrC5131_p3, RrC5132_p4, RrC5133_p3, RrC513_p3, RrC513_p4, RrC513_p6, RrC5140_p2, RrC5142_p1, RrC5147_p1, RrC5147_p2, RrC5149_p1, RrC5149_p2, RrC514_p1, RrC514_p2, RrC5152_p1, RrC5153_p1, RrC5154_p1, RrC5154_p2, RrC5154_p3, RrC5155_p1, RrC5157_p1, RrC5157_p2,
RrC5157_p3, RrC5158_p2, RrC515_p1, RrC515_p4, RrC515_p6, RrC5160_p1, RrC5160_p2, RrC5160_p3, RrC51619_p1, RrC5162_p3, RrC5163_p2, RrC5163_p3, RrC5164_p1, RrC5165_p2, RrC5167_p1, RrC5167_p2, RrC5167_p3, RrC5168_p2, RrC5168_p3, RrC5169_p1, RrC516_p2, RrC5171_p3, RrC5173_p2, RrC5175_p2, RrC5177_p1,
RrC5177_p2, RrC5177_p3, RrC5179_p3, RrC517_p2, RrC517_p4, RrC517_p5, RrC5188_p2, RrC518_p3, RrC5198_p1, RrC519_p4, RrC519_p5, RrC519_p9, RrC51_p6, RrC5201_p1, RrC5203_p1, RrC5204_p1, RrC5205_p1, RrC5205_p2, RrC5208_p1, RrC5208_p2, RrC520_p1, RrC520_p3, RrC5210_p1, RrC52114_p1, RrC5216_p1,
RrC5218_p1, RrC5220_p2, RrC5221_p1, RrC5222_p1, RrC5223_p1, RrC5224_p2, RrC5225_p2, RrC5226_p1, RrC5227_p2, RrC5228_p2, RrC5229_p1, RrC5229_p2, RrC522_p3, RrC522_p5, RrC522_p6, RrC522_p8, RrC5233_p1, RrC5234_p1, RrC5239_p2, RrC5240_p1, RrC5241_p4, RrC5245_p1, RrC5246_p4, RrC5248_p1, RrC524_p2,
RrC524_p4, RrC524_p5, RrC5251_p2, RrC5253_p4, RrC5254_p2, RrC5254_p3, RrC5256_p3, RrC5258_p1, RrC525_p2, RrC525_p7, RrC5262_p2, RrC5263_p2, RrC526_p1, RrC526_p3, RrC5272_p1, RrC5273_p2, RrC5274_p2, RrC5274_p3, RrC5275_p1, RrC5275_p3, RrC5276_p1, RrC5277_p1, RrC5279_p1, RrC527_p3, RrC527_p4,
RrC5281_p1, RrC5282_p1, RrC5282_p3, RrC5283_p1, RrC5285_p1, RrC5286_p1, RrC5287_p1, RrC5288_p1, RrC528_p2, RrC528_p3, RrC528_p7, RrC5290_p1, RrC5291_p1, RrC5291_p3, RrC5293_p1, RrC5296_p2, RrC5298_p1, RrC529_p5, RrC529_p8, RrC52_p1, RrC52_p3, RrC52_p7, RrC52_p8, RrC5300_p1, RrC5302_p3,
RrC5303_p1, RrC5303_p3, RrC5305_p1, RrC5306_p1, RrC5306_p2, RrC5307_p1, RrC5309_p1, RrC530_p10, RrC530_p11, RrC530_p5, RrC530_p6, RrC530_p9, RrC5310_p1, RrC5310_p2, RrC5311_p3, RrC5314_p1, RrC5315_p3, RrC5315_p4, RrC5316_p1, RrC5318_p1, RrC5318_p3, RrC5319_p1, RrC5319_p2, RrC5320_p2, RrC5321_p3,
RrC5323_p1, RrC5324_p2, RrC5326_p1, RrC5328_p1, RrC5328_p2, RrC532_p1, RrC5334_p3, RrC5337_p1, RrC5337_p2, RrC5338_p2, RrC533_p2, RrC533_p4, RrC533_p7, RrC5340_p2, RrC5341_p3, RrC5344_p2, RrC5344_p3, RrC5345_p1, RrC5346_p1, RrC5346_p2, RrC5347_p1, RrC5347_p2, RrC5348_p2, RrC534_p2, RrC534_p4,
RrC534_p5, RrC534_p6, RrC534_p8, RrC5350_p1, RrC5350_p2, RrC5351_p1, RrC5351_p2, RrC53525_p1, RrC5355_p1, RrC5357_p1, RrC5357_p3, RrC535_p2, RrC535_p3, RrC535_p4, RrC535_p5, RrC5360_p1, RrC5361_p1, RrC5362_p2, RrC53640_p1, RrC5365_p4, RrC5366_p1, RrC5367_p1, RrC5367_p3, RrC5369_p2, RrC536_p2,
RrC536_p3, RrC536_p4, RrC536_p5, RrC5370_p2, RrC5371_p1, RrC5373_p1, RrC5374_p1, RrC5375_p2, RrC5376_p1, RrC5376_p3, RrC5377_p1, RrC5378_p2, RrC537_p1, RrC537_p3, RrC5381_p1, RrC5382_p2, RrC5382_p3, RrC5383_p1, RrC5386_p1, RrC5388_p1, RrC5389_p1, RrC5389_p2, RrC538_p2, RrC538_p5, RrC538_p8,
RrC5391_p1, RrC5391_p2, RrC5393_p1, RrC5393_p2, RrC5397_p1, RrC539_p2, RrC539_p7, RrC53_p1, RrC53_p10, RrC53_p2, RrC53_p3, RrC53_p8, RrC5400_p3, RrC5401_p1, RrC5401_p3, RrC5404_p2, RrC5408_p1, RrC5408_p3, RrC5409_p3, RrC540_p4, RrC540_p5, RrC5410_p1, RrC5410_p2, RrC5411_p2, RrC5413_p1,
RrC5416_p2, RrC5416_p4, RrC5416_p5, RrC5417_p1, RrC5417_p2, RrC5418_p2, RrC5419_p3, RrC541_p1, RrC541_p2, RrC541_p7, RrC541_p9, RrC5421_p3, RrC5422_p1, RrC5422_p2, RrC5423_p2, RrC5423_p3, RrC5424_p3, RrC5427_p2, RrC542_p2, RrC5430_p1, RrC5430_p2, RrC5432_p5, RrC5432_p6, RrC5433_p1, RrC5434_p1,
RrC54385_p1, RrC5438_p5, RrC543_p1, RrC543_p3, RrC543_p4, RrC5440_p2, RrC5440_p3, RrC5442_p1, RrC5444_p2, RrC5447_p1, RrC544_p4, RrC544_p7, RrC5450_p1, RrC5450_p2, RrC5451_p3, RrC5456_p3, RrC5457_p1, RrC545_p3, RrC545_p4, RrC545_p6, RrC5462_p1, RrC5462_p2, RrC5465_p1, RrC5467_p1, RrC546_p1,
RrC546_p2, RrC546_p4, RrC546_p5, RrC5473_p1, RrC5475_p1, RrC5475_p3, RrC547_p1, RrC547_p3, RrC547_p4, RrC547_p5, RrC5482_p2, RrC5482_p3, RrC5484_p1, RrC5488_p1, RrC548_p2, RrC5490_p1, RrC5490_p2, RrC5499_p1, RrC5499_p2, RrC5499_p4, RrC549_p3, RrC549_p6, RrC54_p14, RrC54_p2, RrC54_p4,
RrC54_p7, RrC54_p8, RrC55037_p1, RrC5507_p1, RrC5509_p1, RrC550_p1, RrC550_p3, RrC550_p4, RrC5510_p3, RrC5510_p4, RrC5511_p2, RrC5516_p1, RrC5517_p2, RrC551_p1, RrC5521_p1, RrC5521_p2, RrC5527_p1, RrC5528_p1, RrC5528_p3, RrC552_p1, RrC5530_p1, RrC5531_p1, RrC5532_p1, RrC5534_p1, RrC5535_p2,
RrC55363_p1, RrC5538_p3, RrC5539_p2, RrC5540_p1, RrC5542_p1, RrC5542_p2, RrC5543_p1, RrC5546_p1, RrC554_p1, RrC554_p2, RrC554_p6, RrC5551_p1, RrC5553_p1, RrC5556_p3, RrC5558_p3, RrC555_p5, RrC5560_p1, RrC5560_p2, RrC5560_p3, RrC5561_p1, RrC5563_p1, RrC5563_p2, RrC5567_p1, RrC5567_p2, RrC5569_p2,
RrC556_p3, RrC556_p4, RrC556_p6, RrC556_p8, RrC556_p9, RrC5574_p2, RrC5576_p1, RrC5578_p2, RrC557_p3, RrC5580_p1, RrC5580_p2, RrC5580_p3, RrC5580_p4, RrC5581_p1, RrC5585_p2, RrC5585_p3, RrC5588_p2, RrC558_p2, RrC558_p5, RrC558_p7, RrC5590_p2, RrC5590_p4, RrC5591_p2, RrC5591_p3, RrC5592_p2,
RrC5594_p3, RrC5595_p1, RrC5595_p2, RrC5597_p1, RrC5598_p1, RrC5598_p2, RrC5598_p4, RrC559_p10, RrC559_p11, RrC559_p3, RrC559_p5, RrC559_p9, RrC55_p1, RrC55_p10, RrC55_p11, RrC55_p12, RrC55_p15, RrC55_p16, RrC55_p6, RrC55_p8, RrC5600_p1, RrC5602_p1, RrC5604_p1, RrC5604_p4, RrC5606_p1,
RrC5606_p2, RrC5606_p3, RrC5607_p1, RrC5609_p1, RrC5613_p1, RrC5614_p2, RrC561_p1, RrC561_p2, RrC561_p4, RrC561_p7, RrC5620_p3, RrC5621_p1, RrC56255_p1, RrC56285_p1, RrC5628_p1, RrC562_p1, RrC562_p3, RrC5633_p1, RrC5633_p2, RrC5633_p3, RrC5633_p4, RrC5634_p1, RrC5634_p3, RrC5635_p2, RrC5639_p1,
RrC563_p1, RrC563_p5, RrC5640_p1, RrC5642_p1, RrC5642_p2, RrC5643_p2, RrC5645_p2, RrC5647_p1, RrC5648_p3, RrC5649_p1, RrC5649_p2, RrC564_p1, RrC5651_p2, RrC5651_p3, RrC5652_p1, RrC5654_p1, RrC565_p3, RrC5660_p1, RrC5660_p3, RrC5661_p2, RrC5662_p1, RrC5663_p1, RrC5663_p3, RrC5664_p1, RrC5665_p1,
RrC5667_p2, RrC5668_p1, RrC566_p1, RrC566_p3, RrC566_p7, RrC5670_p3, RrC5673_p1, RrC5673_p2, RrC5675_p1, RrC5675_p4, RrC5678_p2, RrC5679_p1, RrC567_p1, RrC567_p2, RrC567_p4, RrC567_p7, RrC5680_p1, RrC5683_p1, RrC5686_p1, RrC5687_p1, RrC5688_p1, RrC568_p1, RrC568_p3, RrC568_p8, RrC5691_p2,
RrC5692_p2, RrC5694_p1, RrC56954_p1, RrC5695_p1, RrC5695_p2, RrC5696_p1, RrC5697_p1, RrC569_p2, RrC56_p2, RrC56_p3, RrC5700_p3, RrC57028_p1, RrC5703_p2, RrC5704_p3, RrC570_p1, RrC570_p4, RrC5710_p1, RrC5710_p2, RrC5712_p1, RrC5715_p2, RrC5716_p2, RrC5717_p1, RrC5718_p1, RrC5719_p2, RrC571_p1,
RrC571_p2, RrC5721_p2, RrC5726_p1, RrC5727_p1, RrC5727_p2, RrC572_p1, RrC572_p6, RrC5731_p1, RrC5731_p2, RrC5733_p2, RrC5734_p3, RrC5735_p2, RrC5735_p3, RrC5739_p1, RrC5739_p2, RrC573_p1, RrC573_p2, RrC573_p4, RrC573_p5, RrC5740_p2, RrC5742_p2, RrC5743_p3, RrC5749_p1, RrC574_p2, RrC5751_p1,
RrC5756_p1, RrC5756_p2, RrC5756_p3, RrC5756_p4, RrC5757_p2, RrC575_p3, RrC5762_p1, RrC5763_p1, RrC5769_p1, RrC576_p3, RrC576_p4, RrC576_p5, RrC5770_p2, RrC5771_p1, RrC5772_p1, RrC5772_p3, RrC5774_p1, RrC5775_p3, RrC5776_p1, RrC5777_p1, RrC5777_p3, RrC5777_p4, RrC577_p6, RrC5780_p1, RrC5783_p2,
RrC5783_p3, RrC5786_p1, RrC5787_p2, RrC5788_p3, RrC578_p2, RrC578_p5, RrC5791_p3, RrC5793_p3, RrC5797_p2, RrC5799_p2, RrC57_p2, RrC57_p3, RrC57_p5, RrC57_p7, RrC5801_p4, RrC5804_p3, RrC5807_p1, RrC5808_p3, RrC5809_p1, RrC5809_p3, RrC580_p1, RrC580_p10, RrC580_p2, RrC580_p9, RrC5810_p1,
RrC5813_p1, RrC5814_p2, RrC5815_p1, RrC5816_p2, RrC5818_p2, RrC581_p1, RrC581_p2, RrC581_p5, RrC5820_p2, RrC5820_p3, RrC58227_p1, RrC5825_p2, RrC5826_p3, RrC5828_p2, RrC582_p5, RrC5830_p2, RrC5831_p1, RrC5832_p1, RrC5834_p2, RrC5839_p1, RrC5839_p4, RrC583_p4, RrC583_p6, RrC5840_p2, RrC5846_p2,
RrC5848_p1, RrC5849_p2, RrC584_p10, RrC584_p3, RrC584_p4, RrC584_p5, RrC584_p8, RrC5850_p1, RrC5851_p1, RrC5851_p2, RrC5852_p1, RrC5855_p2, RrC5859_p1, RrC5859_p4, RrC585_p1, RrC585_p4, RrC585_p5, RrC5861_p2, RrC5863_p1, RrC5864_p1, RrC5866_p1, RrC5867_p1, RrC5869_p2, RrC586_p4, RrC5871_p1,
RrC5871_p2, RrC5874_p1, RrC5875_p1, RrC5876_p1, RrC5876_p2, RrC5879_p2, RrC587_p1, RrC5880_p3, RrC5881_p2, RrC5885_p1, RrC5886_p2, RrC5889_p1, RrC5889_p2, RrC588_p1, RrC588_p3, RrC588_p4, RrC588_p5, RrC588_p6, RrC5890_p1, RrC5891_p1, RrC5894_p2, RrC5895_p1, RrC5897_p1, RrC5899_p2, RrC5899_p3,
RrC589_p6, RrC589_p7, RrC58_p11, RrC58_p2, RrC58_p3, RrC58_p8, RrC58_p9, RrC5900_p3, RrC5903_p1, RrC5904_p1, RrC590_p2, RrC590_p8, RrC5913_p2, RrC591_p2, RrC591_p3, RrC591_p8, RrC591_p9, RrC5920_p1, RrC5921_p1, RrC5922_p2, RrC5923_p2, RrC5925_p4, RrC5927_p3, RrC5927_p4, RrC592_p1,
RrC592_p3, RrC5930_p3, RrC5933_p3, RrC5935_p2, RrC5937_p1, RrC5937_p2, RrC5939_p1, RrC5941_p1, RrC5944_p1, RrC5946_p2, RrC5947_p1, RrC5949_p1, RrC5949_p2, RrC594_p3, RrC594_p5, RrC59579_p1, RrC5957_p2, RrC595_p4, RrC595_p5, RrC5960_p3, RrC5964_p3, RrC5966_p1, RrC5968_p1, RrC5968_p3, RrC59719_p1,
RrC5971_p1, RrC5973_p1, RrC5974_p1, RrC5978_p1, RrC597_p3, RrC597_p4, RrC5980_p1, RrC5980_p2, RrC5980_p3, RrC5980_p4, RrC5982_p1, RrC5986_p1, RrC598_p3, RrC598_p4, RrC598_p5, RrC598_p7, RrC5990_p1, RrC5992_p1, RrC5992_p3, RrC5993_p1, RrC5996_p1, RrC5998_p1, RrC5998_p2, RrC5999_p1, RrC599_p2,
RrC5_p10, RrC5_p7, RrC5_p9, RrC6000_p1, RrC6001_p1, RrC6002_p1, RrC6005_p1, RrC6005_p3, RrC6007_p1, RrC6009_p2, RrC600_p1, RrC600_p7, RrC6010_p1, RrC6011_p1, RrC6012_p1, RrC6013_p1, RrC6013_p2, RrC6014_p2, RrC6015_p1, RrC6018_p1, RrC6018_p2, RrC601_p4, RrC601_p5, RrC6020_p1, RrC6021_p1,
RrC6023_p2, RrC60258_p1, RrC6025_p1, RrC6025_p3, RrC6026_p2, RrC6027_p3, RrC6029_p1, RrC602_p3, RrC602_p4, RrC602_p5, RrC602_p7, RrC6036_p1, RrC603_p3, RrC603_p7, RrC603_p9, RrC6040_p1, RrC6041_p1, RrC6043_p1, RrC6044_p1, RrC6044_p4, RrC6045_p2, RrC6045_p3, RrC6048_p2, RrC604_p4, RrC604_p5,
RrC604_p6, RrC604_p7, RrC6051_p2, RrC6051_p3, RrC6051_p4, RrC6056_p1, RrC6058_p1, RrC6058_p2, RrC605_p2, RrC605_p3, RrC605_p4, RrC605_p5, RrC605_p6, RrC6064_p2, RrC6065_p1, RrC606_p1, RrC606_p2, RrC606_p8, RrC606_p9, RrC6071_p2, RrC6072_p1, RrC6073_p2, RrC6079_p2, RrC6079_p3, RrC607_p3,
RrC6082_p1, RrC6086_p1, RrC6088_p1, RrC6089_p1, RrC6091_p1, RrC6096_p1, RrC6098_p1, RrC6098_p3, RrC6099_p1, RrC609_p3, RrC60_p1, RrC60_p2, RrC60_p4, RrC60_p5, RrC6102_p1, RrC6102_p4, RrC6103_p1, RrC6104_p1, RrC6105_p1, RrC6106_p1, RrC6106_p2, RrC6107_p1, RrC6107_p2, RrC6108_p2, RrC610_p1,
RrC610_p4, RrC610_p7, RrC6110_p1, RrC6110_p2, RrC6110_p4, RrC6113_p1, RrC6114_p3, RrC6115_p1, RrC6118_p1, RrC611_p1, RrC611_p3, RrC611_p4, RrC611_p6, RrC6122_p1, RrC6123_p2, RrC6124_p1, RrC6125_p1, RrC6126_p1, RrC6127_p3, RrC612_p4, RrC612_p7, RrC6133_p1, RrC6135_p1, RrC6137_p2, RrC613_p2,
RrC613_p3, RrC6140_p2, RrC6141_p1, RrC6147_p1, RrC6148_p1, RrC614_p1, RrC614_p7, RrC6151_p1, RrC6153_p1, RrC6154_p2, RrC6157_p2, RrC6159_p1, RrC615_p1, RrC615_p2, RrC6160_p2, RrC6163_p2, RrC6164_p1, RrC6165_p1, RrC6166_p1, RrC6167_p1, RrC616_p1, RrC616_p2, RrC616_p4, RrC616_p7, RrC61700_p1,
RrC6170_p3, RrC6174_p1, RrC6174_p2, RrC6175_p1, RrC617_p1, RrC617_p5, RrC617_p6, RrC617_p7, RrC6180_p2, RrC6184_p2, RrC6187_p1, RrC6188_p1, RrC618_p2, RrC618_p3, RrC618_p5, RrC6190_p2, RrC6193_p1, RrC6195_p2, RrC6195_p3, RrC6199_p1, RrC6199_p3, RrC619_p1, RrC619_p2, RrC619_p4, RrC619_p5,
RrC61_p10, RrC61_p5, RrC61_p6, RrC61_p9, RrC6204_p6, RrC6206_p1, RrC6207_p1, RrC620_p1, RrC6210_p2, RrC6210_p3, RrC6212_p1, RrC6213_p3, RrC6215_p4, RrC6215_p5, RrC6217_p1, RrC6217_p2, RrC621_p1, RrC6220_p1, RrC6221_p1, RrC6222_p1, RrC6222_p3, RrC6226_p2, RrC6227_p1, RrC622_p3, RrC622_p4,
RrC6230_p1, RrC6235_p1, RrC6235_p2, RrC6240_p2, RrC6242_p1, RrC6243_p1, RrC6244_p1, RrC6245_p1, RrC6245_p2, RrC6246_p3, RrC6248_p2, RrC6249_p2, RrC624_p2, RrC624_p6, RrC624_p8, RrC6254_p2, RrC6257_p2, RrC6259_p1, RrC625_p2, RrC6260_p3, RrC6261_p1, RrC6261_p2, RrC6262_p1, RrC6267_p2, RrC6268_p2,
RrC626_p1, RrC6276_p1, RrC6277_p2, RrC6279_p2, RrC6286_p1, RrC6286_p3, RrC628_p1, RrC628_p2, RrC628_p5, RrC62919_p1, RrC6291_p1, RrC6298_p3, RrC629_p3, RrC629_p4, RrC629_p6, RrC62_p3, RrC62_p4, RrC62_p7, RrC62_p9, RrC6300_p1, RrC6300_p2, RrC6304_p2, RrC6305_p1, RrC6307_p1, RrC6307_p2,
RrC6308_p1, RrC6309_p1, RrC630_p1, RrC630_p3, RrC6311_p2, RrC6314_p1, RrC6315_p2, RrC6315_p3, RrC6316_p1, RrC6318_p2, RrC6318_p3, RrC6319_p2, RrC6321_p1, RrC6321_p3, RrC6323_p1, RrC6323_p2, RrC632_p1, RrC632_p10, RrC632_p3, RrC632_p6, RrC632_p8, RrC6332_p1, RrC6333_p1, RrC6334_p4, RrC6337_p2

Regulon: RrC9170_p1 targets
